Fatty acid biosynthesis - Amycolatopsis bartoniae
KEGG pathway abar00061
Organism: Amycolatopsis bartoniae (Prokaryotes > Bacteria > Actinomycetota > Amycolatopsis)
Projected from a reference pathway through KEGG orthologs, so not all of it need apply to this organism.
Class: Metabolism > Lipid metabolism

Fatty acid biosynthesis, initiation (module M00082, partly present):
(1) Acetyl-CoA <=> Malonyl-CoA. ATP + Acetyl-CoA + HCO3- <=> ADP + Orthophosphate + Malonyl-CoA (R00742, EC 6.4.1.2). Catalysed by acetyl-CoA/propionyl-CoA/long-chain acyl-CoA carboxylase, biotin carboxylase, biotin carboxyl carrier protein: AMYBAR_000838.
(2) Malonyl-CoA => Malonyl-[acyl-carrier protein]. Malonyl-CoA + Acyl-carrier protein <=> CoA + Malonyl-[acyl-carrier protein] (R01626, EC 2.3.1.39). Catalysed by [acyl-carrier-protein] S-malonyltransferase: AMYBAR_005935.
(3) From the substrate of step 1: Acetyl-CoA => Acetyl-[acyl-carrier protein]. Reaction R01624. No gene is listed for this step.
(4) Acetyl-[acyl-carrier protein] + Malonyl-[acyl-carrier protein] => Acetoacetyl-[acp]. Acetyl-[acyl-carrier protein] + Malonyl-[acyl-carrier protein] <=> Acetoacetyl-[acp] + CO2 + Acyl-carrier protein (R04355, EC 2.3.1.179). Catalysed by 3-oxoacyl-[acyl-carrier-protein] synthase II: fabF (AMYBAR_003363), AMYBAR_005938, AMYBAR_007057.
  Alternative to steps 3-4: Acetyl-CoA + Malonyl-[acyl-carrier protein] => Acetoacetyl-[acp]. Acetyl-CoA + Malonyl-[acyl-carrier protein] <=> Acetoacetyl-[acp] + CoA + CO2 (R10707, EC 2.3.1.180). Catalysed by 3-oxoacyl-[acyl-carrier-protein] synthase III: AMYBAR_000227, AMYBAR_004961, AMYBAR_005936.

Further reactions:
  Acetoacetyl-[acp] <=> (3R)-3-Hydroxybutanoyl-[acyl-carrier protein]. (3R)-3-Hydroxybutanoyl-[acyl-carrier protein] + NADP+ <=> Acetoacetyl-[acp] + NADPH + H+ (R04533, EC 1.1.1.100). Catalysed by 3-oxoacyl-[acyl-carrier protein] reductase: AMYBAR_001992, fabG (AMYBAR_002846), fabG (AMYBAR_003889), AMYBAR_003958, AMYBAR_003983, AMYBAR_004046, AMYBAR_004115, AMYBAR_004167, AMYBAR_004404, AMYBAR_004406, AMYBAR_005016, AMYBAR_005298, AMYBAR_007290.
  Butyryl-[acp] + Malonyl-[acyl-carrier protein] => 3-Oxohexanoyl-[acp]. Butyryl-[acp] + Malonyl-[acyl-carrier protein] <=> 3-Oxohexanoyl-[acp] + CO2 + Acyl-carrier protein (R04952, EC 2.3.1.179). Catalysed by 3-oxoacyl-[acyl-carrier-protein] synthase II: fabF, AMYBAR_005938, AMYBAR_007057.
  3-Oxohexanoyl-[acp] <=> (3R)-3-Hydroxyhexanoyl-[acyl-carrier protein]. (3R)-3-Hydroxyhexanoyl-[acyl-carrier protein] + NADP+ <=> 3-Oxohexanoyl-[acp] + NADPH + H+ (R04953, EC 1.1.1.100). Catalysed by 3-oxoacyl-[acyl-carrier protein] reductase: AMYBAR_001992, fabG, AMYBAR_003958, AMYBAR_003983, AMYBAR_004046, AMYBAR_004115, AMYBAR_004167, AMYBAR_004404, AMYBAR_004406, AMYBAR_005016, AMYBAR_005298, AMYBAR_007290.
  Hexanoyl-[acp] + Malonyl-[acyl-carrier protein] => 3-Oxooctanoyl-[acp]. Hexanoyl-[acp] + Malonyl-[acyl-carrier protein] <=> 3-Oxooctanoyl-[acp] + CO2 + Acyl-carrier protein (R04957, EC 2.3.1.179). Catalysed by 3-oxoacyl-[acyl-carrier-protein] synthase II: fabF, AMYBAR_005938, AMYBAR_007057.
  3-Oxooctanoyl-[acp] <=> (3R)-3-Hydroxyoctanoyl-[acyl-carrier protein]. (3R)-3-Hydroxyoctanoyl-[acyl-carrier protein] + NADP+ <=> 3-Oxooctanoyl-[acp] + NADPH + H+ (R04536, EC 1.1.1.100). Catalysed by 3-oxoacyl-[acyl-carrier protein] reductase: AMYBAR_001992, fabG, AMYBAR_003958, AMYBAR_003983, AMYBAR_004046, AMYBAR_004115, AMYBAR_004167, AMYBAR_004404, AMYBAR_004406, AMYBAR_005016, AMYBAR_005298, AMYBAR_007290.
  Octanoyl-[acp] + Malonyl-[acyl-carrier protein] => 3-Oxodecanoyl-[acp]. Octanoyl-[acp] + Malonyl-[acyl-carrier protein] <=> 3-Oxodecanoyl-[acp] + CO2 + Acyl-carrier protein (R04960, EC 2.3.1.179). Catalysed by 3-oxoacyl-[acyl-carrier-protein] synthase II: fabF, AMYBAR_005938, AMYBAR_007057.
  3-Oxodecanoyl-[acp] <=> (3R)-3-Hydroxydecanoyl-[acyl-carrier protein]. (3R)-3-Hydroxydecanoyl-[acyl-carrier protein] + NADP+ <=> 3-Oxodecanoyl-[acp] + NADPH (R04534, EC 1.1.1.100). Catalysed by 3-oxoacyl-[acyl-carrier protein] reductase: AMYBAR_001992, fabG, AMYBAR_003958, AMYBAR_003983, AMYBAR_004046, AMYBAR_004115, AMYBAR_004167, AMYBAR_004404, AMYBAR_004406, AMYBAR_005016, AMYBAR_005298, AMYBAR_007290.
  Decanoyl-[acp] + Malonyl-[acyl-carrier protein] => 3-Oxododecanoyl-[acp]. Decanoyl-[acp] + Malonyl-[acyl-carrier protein] <=> 3-Oxododecanoyl-[acp] + CO2 + Acyl-carrier protein (R04963, EC 2.3.1.179). Catalysed by 3-oxoacyl-[acyl-carrier-protein] synthase II: fabF, AMYBAR_005938, AMYBAR_007057.
  3-Oxododecanoyl-[acp] <=> (3R)-3-Hydroxydodecanoyl-[acyl-carrier protein]. (3R)-3-Hydroxydodecanoyl-[acyl-carrier protein] + NADP+ <=> 3-Oxododecanoyl-[acp] + NADPH + H+ (R04964, EC 1.1.1.100). Catalysed by 3-oxoacyl-[acyl-carrier protein] reductase: AMYBAR_001992, fabG, AMYBAR_003958, AMYBAR_003983, AMYBAR_004046, AMYBAR_004115, AMYBAR_004167, AMYBAR_004404, AMYBAR_004406, AMYBAR_005016, AMYBAR_005298, AMYBAR_007290.
  Dodecanoyl-[acyl-carrier protein] + Malonyl-[acyl-carrier protein] => 3-Oxotetradecanoyl-[acp]. Dodecanoyl-[acyl-carrier protein] + Malonyl-[acyl-carrier protein] <=> 3-Oxotetradecanoyl-[acp] + CO2 + Acyl-carrier protein (R04726, EC 2.3.1.179). Catalysed by 3-oxoacyl-[acyl-carrier-protein] synthase II: fabF, AMYBAR_005938, AMYBAR_007057.
  3-Oxotetradecanoyl-[acp] <=> (3R)-3-Hydroxytetradecanoyl-[acyl-carrier protein]. (3R)-3-Hydroxytetradecanoyl-[acyl-carrier protein] + NADP+ <=> 3-Oxotetradecanoyl-[acp] + NADPH + H+ (R04566, EC 1.1.1.100). Catalysed by 3-oxoacyl-[acyl-carrier protein] reductase: AMYBAR_001992, fabG, AMYBAR_003958, AMYBAR_003983, AMYBAR_004046, AMYBAR_004115, AMYBAR_004167, AMYBAR_004404, AMYBAR_004406, AMYBAR_005016, AMYBAR_005298, AMYBAR_007290.
  Tetradecanoyl-[acp] + Malonyl-[acyl-carrier protein] => 3-Oxohexadecanoyl-[acp]. Tetradecanoyl-[acp] + Malonyl-[acyl-carrier protein] <=> 3-Oxohexadecanoyl-[acp] + CO2 + Acyl-carrier protein (R04968, EC 2.3.1.179). Catalysed by 3-oxoacyl-[acyl-carrier-protein] synthase II: fabF, AMYBAR_005938, AMYBAR_007057.
  3-Oxohexadecanoyl-[acp] <=> (3R)-3-Hydroxypalmitoyl-[acyl-carrier protein]. (3R)-3-Hydroxypalmitoyl-[acyl-carrier protein] + NADP+ <=> 3-Oxohexadecanoyl-[acp] + NADPH + H+ (R04543, EC 1.1.1.100). Catalysed by 3-oxoacyl-[acyl-carrier protein] reductase: AMYBAR_001992, fabG, AMYBAR_003958, AMYBAR_003983, AMYBAR_004046, AMYBAR_004115, AMYBAR_004167, AMYBAR_004404, AMYBAR_004406, AMYBAR_005016, AMYBAR_005298, AMYBAR_007290.
  Hexadecanoic acid => Palmitoyl-CoA. ATP + Hexadecanoic acid + CoA <=> AMP + Palmitoyl-CoA + Diphosphate (R01280, EC 6.2.1.3). Catalysed by long-chain-fatty-acid---CoA ligase: AMYBAR_000428, AMYBAR_000912, AMYBAR_002422, AMYBAR_003021, AMYBAR_003710, AMYBAR_004045, AMYBAR_004842, AMYBAR_005529, AMYBAR_005677.
  Acyl-[acyl-carrier protein] + Malonyl-[acyl-carrier protein] => 3-Oxoacyl-[acyl-carrier protein]. Acyl-[acyl-carrier protein] + Malonyl-[acyl-carrier protein] <=> 3-Oxoacyl-[acyl-carrier protein] + CO2 + Acyl-carrier protein (R02768, EC 2.3.1.179). Catalysed by 3-oxoacyl-[acyl-carrier-protein] synthase II: fabF, AMYBAR_005938, AMYBAR_007057.
  3-Oxoacyl-[acyl-carrier protein] <=> (3R)-3-Hydroxyacyl-[acyl-carrier protein]. (3R)-3-Hydroxyacyl-[acyl-carrier protein] + NADP+ <=> 3-Oxoacyl-[acyl-carrier protein] + NADPH + H+ (R02767, EC 1.1.1.100). Catalysed by 3-oxoacyl-[acyl-carrier protein] reductase: AMYBAR_001992, fabG, AMYBAR_003958, AMYBAR_003983, AMYBAR_004046, AMYBAR_004115, AMYBAR_004167, AMYBAR_004404, AMYBAR_004406, AMYBAR_005016, AMYBAR_005298, AMYBAR_007290.
  Hexadecanoyl-[acp] + Malonyl-[acyl-carrier protein] => 3-Oxostearoyl-[acp]. Hexadecanoyl-[acp] + Malonyl-[acyl-carrier protein] <=> 3-Oxostearoyl-[acp] + Acyl-carrier protein + CO2 (R07762, EC 2.3.1.179). Catalysed by 3-oxoacyl-[acyl-carrier-protein] synthase II: fabF, AMYBAR_005938, AMYBAR_007057.
  3-Oxostearoyl-[acp] <=> (3R)-3-Hydroxyoctadecanoyl-[acyl-carrier protein]. 3-Oxostearoyl-[acp] + NADPH + H+ <=> (3R)-3-Hydroxyoctadecanoyl-[acyl-carrier protein] + NADP+ (R07763, EC 1.1.1.100). Catalysed by 3-oxoacyl-[acyl-carrier protein] reductase: AMYBAR_001992, fabG, AMYBAR_003958, AMYBAR_003983, AMYBAR_004046, AMYBAR_004115, AMYBAR_004167, AMYBAR_004404, AMYBAR_004406, AMYBAR_005016, AMYBAR_005298, AMYBAR_007290.
  Long-chain fatty acid => Long-chain acyl-CoA. ATP + Long-chain fatty acid + CoA <=> AMP + Diphosphate + Long-chain acyl-CoA (R00390, EC 6.2.1.3). Catalysed by long-chain-fatty-acid---CoA ligase: AMYBAR_000428, AMYBAR_000912, AMYBAR_002422, AMYBAR_003021, AMYBAR_003710, AMYBAR_004045, AMYBAR_004842, AMYBAR_005529, AMYBAR_005677.

Other genes on the map:
  AMYBAR_000674: acyl carrier protein [K02078]
  AMYBAR_004957: acyl carrier protein [K02078]
  AMYBAR_005937: acyl carrier protein [K02078]

Modules complete in this genome:
  beta-Oxidation, acyl-CoA synthesis (M00086)
